Organism: Schizosaccharomyces pombe

Inferred computationally, by protein orthology, from the curated human pathway; names of forms and residue numbers follow that pathway's proteins.

Steps:

1. PA is converted to CDP-DAG by CDS2
PA [mitochondrial inner membrane] + CTP [mitochondrial matrix] -> PPi [mitochondrial matrix] + CDP-DAG [mitochondrial inner membrane]
Catalysed by: CDS2 (SPBC13A2.03) [mitochondrial inner membrane], phosphatidate cytidylyltransferase activity (EC 2.7.7.41)
Where:
  PA = phosphatidate(2-)
  CDP-DAG = CDP-diacylglycerol(2-)
PMID: 8380172, 3718705, 9407135
Leads on, in another pathway, to: PG and CDP-DAG are converted to CL by CRLS1

Participating genes (1): SPBC13A2.03

Pathway: Synthesis of PG
Reactome R-SPO-1483148; GO: phosphatidylglycerol biosynthetic process (GO:0006655)

Parent pathway: Glycerophospholipid biosynthesis

PMID: 3718705, 7968268, 9407135